Siroheme biosynthesis in Sphingomonas mucosissima

Class: Porphyrin-containing compound metabolism. Proteins placed by automatic annotation (unreviewed entries).

Sub-pathway: sirohydrochlorin from precorrin-2
Step 1 of 1: precorrin-2 dehydrogenase (EC 1.3.1.76). Genes: cysG_1 (SPMU_17350, A0A245ZLX1)
  precorrin-2 + NAD(+) = sirohydrochlorin + NADH + 2 H(+) [RHEA:15613]

Not placed at a step:
Other members. Genes: cysG_2 (SPMU_30730, A0A245ZEP2)
